Folate biosynthesis in Desulforegula conservatrix Mb1Pa
Subsystem of EMBL GEMs Desulforegula conservatrix Mb1Pa, a genome-scale metabolic model of Desulforegula conservatrix Mb1Pa. It holds 3 reactions and 2 genes.
The model file names no subsystems; reactions are grouped by the subsystem or pathway that their identifiers have in BiGG, VMH, KEGG or MetaCyc, so a group may be only a fragment of its pathway.

- Dihydroneopterin -> Glycolaldehyde + 2 Amino 4 hydroxy 6 hydroxymethyl 7 8 dihydropteridine in the cytosol. Dihydroneopterin aldolase, encoded by WP_051284118.1.
- 4-Aminobenzoate + 2 Amino 4 hydroxy 6 hydroxymethyl 7 8 dihydropteridine -> Dihydropteroate + H2O in the cytosol. Dihydropteroate synthase, encoded by WP_035276302.1.
- Chorismate + Ammonium -> 4-amino-4-deoxychorismate + H2O in the cytosol. PABB (EC 2.6.1.85), no gene assigned.